Organism: Cylicostephanus goldi. Proteins placed by automatic annotation (unreviewed entries).

Other members. Genes: CGOC_LOCUS5484 (A0A3P6T973)

Pathway: nitrogen metabolism (energy metabolism) in Cylicostephanus goldi.
